L-serine biosynthesis in Fasciolopsis buskii

Class: Amino-acid biosynthesis. Proteins placed by automatic annotation (unreviewed entries).

Sub-pathway: L-serine from 3-phospho-D-glycerate
Step 2 of 3: phosphoserine transaminase (EC 2.6.1.52). Genes: FBUS_00298 (A0A8E0RPN3)
  O-phospho-L-serine + 2-oxoglutarate = 3-phosphooxypyruvate + L-glutamate [RHEA:14329]
  4-(phosphooxy)-L-threonine + 2-oxoglutarate = (R)-3-hydroxy-2-oxo-4-phosphooxybutanoate + L-glutamate [RHEA:16573]
